One subsystem of Path2Models BMID000000140318, a genome-scale metabolic model of Brachyspira intermedia (strain ATCC 51140 / PWS/A): 7 reactions and 6 genes.
The model assigns no subsystems; reactions are grouped by the KEGG pathway of their KEGG reaction, so a group may be only a fragment of its pathway. Arrows are two-way because the pipeline did not curate directions.

1. L-Glutamate:ammonia ligase (ADP-forming), EC 6.3.1.2
   H(+) + L-glutamine zwitterion + ADP + phosphate ⇌ NH4(+) + ATP + L-glutamate  (intracellular)
   Genes: BINT_RS07390
   KEGG R00253

2. L-Glutamate:NADP+ oxidoreductase (transaminating), EC 1.4.1.13
   H(+) + 2-oxoglutarate + L-glutamine zwitterion + NADPH ⇌ NADP(+) + 2 L-glutamate  (intracellular)
   Genes: gltA or BINT_RS04525 or BINT_RS04530 or gdhA
   KEGG R00114

3. L-glutamate:NAD+ oxidoreductase (transaminating), EC 1.4.1.14
   H(+) + NADH(2-) + 2-oxoglutarate + L-glutamine zwitterion ⇌ NAD(+) + 2 L-glutamate  (intracellular)
   Genes: gltA or BINT_RS04525 or BINT_RS04530 or gdhA
   KEGG R00093

4. L-Glutamate:NADP+ oxidoreductase (deaminating), EC 1.4.1.13, 1.4.1.2, 1.4.1.3, 1.4.1.4
   H2O + NADP(+) + L-glutamate ⇌ H(+) + NH4(+) + 2-oxoglutarate + NADPH  (intracellular)
   Genes: gdhA or gltA or BINT_RS04525 or BINT_RS04530
   KEGG R00248

5. L-glutamate:NAD+ oxidoreductase (deaminating), EC 1.4.1.2, 1.4.1.3, 1.4.1.4
   H2O + NAD(+) + L-glutamate ⇌ H(+) + NADH(2-) + NH4(+) + 2-oxoglutarate  (intracellular)
   Genes: gdhA or gltA or BINT_RS04525 or BINT_RS04530
   KEGG R00243

6. Carbon-dioxide:ammonia ligase (ADP-forming,carbamate-phosphorylating), EC 6.3.4.16
   3 H(+) + carbamoyl phosphate(2-) + 2 ADP + phosphate ⇌ CO(2) + NH4(+) + H2O + 2 ATP  (intracellular)
   Genes: arcC
   KEGG R00149

7. ATP:carbamate phosphotransferase, EC 2.7.2.2, 6.3.4.16
   ATP + carbamate ⇌ carbamoyl phosphate(2-) + ADP  (intracellular)
   Genes: arcC
   KEGG R01395

Genes: gltA, BINT_RS04525, BINT_RS04530, gdhA, BINT_RS07390, arcC

Subsystem: Nitrogen metabolism